Purine and Pyrimidine Biosynthesis in Ketogulonicigenium vulgare WSH 001
Subsystem of EMBL GEMs Ketogulonicigenium vulgare WSH 001, a genome-scale metabolic model of Ketogulonicigenium vulgare WSH 001. It holds 20 reactions and 17 genes.
The model file names no subsystems; reactions are grouped by the subsystem or pathway that their identifiers have in BiGG, VMH, KEGG or MetaCyc, so a group may be only a fragment of its pathway.

1. Adenylosuccinate synthase, EC 6.3.4.4
   L-Aspartate + GTP + IMP -> N6-(1,2-Dicarboxyethyl)-AMP + GDP + 2 H+ + Phosphate  (cytosol)
   Genes: YP_005794136.1

2. Adenylsuccinate lyase, EC 4.3.2.2
   N6-(1,2-Dicarboxyethyl)-AMP <-> AMP + Fumarate  (cytosol)
   Genes: YP_005795632.1

3. Adenylosuccinate lyase, EC 4.3.2.2
   (S)-2-[5-Amino-1-(5-phospho-D-ribosyl)imidazole-4-carboxamido]succinate <-> 5-Amino-1-(5-Phospho-D-ribosyl)imidazole-4-carboxamide + Fumarate  (cytosol)
   Genes: YP_005795632.1

4. Phosphoribosylaminoimidazolecarboxamide formyltransferase, EC 2.1.2.3
   10-Formyltetrahydrofolate + 5-Amino-1-(5-Phospho-D-ribosyl)imidazole-4-carboxamide <-> 5-Formamido-1-(5-phospho-D-ribosyl)imidazole-4-carboxamide + 5,6,7,8-Tetrahydrofolate  (cytosol)
   Genes: YP_005795742.1

5. IMP cyclohydrolase, EC 3.5.4.10
   H2O + IMP <-> 5-Formamido-1-(5-phospho-D-ribosyl)imidazole-4-carboxamide  (cytosol)
   Genes: YP_005795742.1

6. Phosphoribosylglycinamide formyltransferase, EC 2.1.2.2
   10-Formyltetrahydrofolate + N1-(5-Phospho-D-ribosyl)glycinamide <-> N2-Formyl-N1-(5-phospho-D-ribosyl)glycinamide + H+ + 5,6,7,8-Tetrahydrofolate  (cytosol)

7. Phosphoribosylformylglycinamidine synthase, EC 6.3.5.3
   ATP + N2-Formyl-N1-(5-phospho-D-ribosyl)glycinamide + L-Glutamine + H2O -> ADP + 2-(Formamido)-N1-(5-phospho-D-ribosyl)acetamidine + L-Glutamate + H+ + Phosphate  (cytosol)
   Genes: YP_005795501.1

8. Aspartate carbamoyltransferase, EC 2.1.3.2
   L-Aspartate + Carbamoyl phosphate -> N-Carbamoyl-L-aspartate + H+ + Phosphate  (cytosol)
   Genes: YP_005793976.1

9. Dihydroorotase, EC 3.5.2.3
   (S)-Dihydroorotate + H2O <-> N-Carbamoyl-L-aspartate + H+  (cytosol)
   Genes: YP_005793975.1 or YP_005794724.1 or YP_005794838.1

10. CTP synthase (glutamine), EC 6.3.4.2
   ATP + L-Glutamine + H2O + UTP -> ADP + CTP + L-Glutamate + 2 H+ + Phosphate  (cytosol)
   Genes: YP_005794134.1

11. Dihydoorotic acid dehydrogenase  irreversible, EC 1.3.99.11
   (S)-Dihydroorotate + O2 -> Hydrogen peroxide + Orotate  (cytosol)

12. Orotate phosphoribosyltransferase, EC 2.4.2.10
   Orotidine 5'-phosphate + Diphosphate <-> Orotate + 5-Phospho-alpha-D-ribose 1-diphosphate  (cytosol)
   Genes: YP_005794723.1

13. Glutamine phosphoribosyldiphosphate amidotransferase, EC 2.4.2.14
   L-Glutamine + H2O + 5-Phospho-alpha-D-ribose 1-diphosphate -> L-Glutamate + Diphosphate + 5-Phospho-beta-D-ribosylamine  (cytosol)
   Genes: YP_005794527.1

14. Phosphoribosylglycinamide synthase, EC 6.3.4.13
   ATP + Glycine + 5-Phospho-beta-D-ribosylamine <-> ADP + N1-(5-Phospho-D-ribosyl)glycinamide + H+ + Phosphate  (cytosol)
   Genes: YP_005794139.1

15. GAR transformylase-T, EC 2.1.2.-
   ATP + Formate + N1-(5-Phospho-D-ribosyl)glycinamide -> ADP + N2-Formyl-N1-(5-phospho-D-ribosyl)glycinamide + H+ + Phosphate  (cytosol)

16. IMP dehydrogenase, EC 1.1.1.205
   H2O + IMP + Nicotinamide adenine dinucleotide -> H+ + Nicotinamide adenine dinucleotide - reduced + Xanthosine 5'-phosphate  (cytosol)
   Genes: YP_005794629.1

17. GMP synthase, EC 6.3.5.2
   ATP + Ammonium + Xanthosine 5'-phosphate -> AMP + GMP + 2 H+ + Diphosphate  (cytosol)
   Genes: YP_005794127.1

18. GMP synthase, EC 6.3.5.2
   ATP + L-Glutamine + H2O + Xanthosine 5'-phosphate -> AMP + L-Glutamate + GMP + 2 H+ + Diphosphate  (cytosol)
   Genes: YP_005794127.1 or YP_005795008.1

19. Orotidine-5'-phosphate decarboxylase, EC 4.1.1.23
   H+ + Orotidine 5'-phosphate -> CO2 + UMP  (cytosol)
   Genes: YP_005796198.1

20. Phosphoribosylaminoimidazolesuccinocarboxamide synthase, EC 6.3.2.6
   5-amino-1-(5-phospho-D-ribosyl)imidazole-4-carboxylate + L-Aspartate + ATP -> (S)-2-[5-Amino-1-(5-phospho-D-ribosyl)imidazole-4-carboxamido]succinate + ADP + H+ + Phosphate  (cytosol)
   Genes: YP_005794433.1